Gut microbiome atlas model msp_0502: Fatty acid biosynthesis
Organism: unclassified Bacteroides (metagenomic species pangenome msp_0502)
45 reactions.
The model file names no subsystems; reactions are grouped by the subsystem or pathway that their identifiers have in BiGG, VMH, KEGG or MetaCyc, so a group may be only a fragment of its pathway.

1. Acetyl-CoA:carbon-dioxide ligase (ADP-forming), EC 6.4.1.2
   ATP + Acetyl-CoA + H2CO3 ⇌ ADP + Phosphate + H+ + Malonyl-CoA  (cytosol)

2. malonyl-ACP:[acyl-carrier-protein] transferase, EC 2.3.1.0, 2.3.1.39, 2.3.1.85, 2.3.1.86
   Malonyl-CoA + ACP ⇌ CoA + Malonyl-acyl-carrierprotein-  (cytosol)

3. Octanoyl-[acyl-carrier protein]:malonyl-[acyl-carrier-protein], EC 2.3.1.41, 2.3.1.85, 2.3.1.86, 2.3.1.179, 2.3.1.180
   H+ + Octanoyl-ACP + Malonyl-acyl-carrierprotein- → CO2 + 3-oxodecanoyl-acp + ACP  (cytosol)

4. (3R)-3-Hydroxydecanoyl-[acyl-carrier-protein]:NADP+ oxidoreductase, EC 1.1.1.100, 2.3.1.85, 2.3.1.86
   NADPH + H+ + 3-oxodecanoyl-acp → NADP + (R)-3-Hydroxydecanoyl-[acyl-carrier protein]  (cytosol)

5. (3R)-3-Hydroxybutanoyl-[acyl-carrier-protein] hydro-lyase, EC 2.3.1.85, 2.3.1.86, 4.2.1.58, 4.2.1.60, 4.2.1.61
   (R)-3-Hydroxydecanoyl-[acyl-carrier protein] ⇌ H2O + (2E)-Decenoyl-[acp]  (cytosol)

6. Decanoyl-[acyl-carrier protein]:malonyl-CoA, EC 1.3.1.9, 2.3.1.86
   NADH + H+ + (2E)-Decenoyl-[acp] → NAD + Decanoyl-ACP  (cytosol)

7. Decanoyl-[acyl-carrier protein]:malonyl-[acyl-carrier-protein], EC 2.3.1.41, 2.3.1.85, 2.3.1.86, 2.3.1.179, 2.3.1.180
   H+ + Decanoyl-ACP + Malonyl-acyl-carrierprotein- → CO2 + 3-oxododecanoyl-acp + ACP  (cytosol)

8. (3R)-3-Hydroxydodecanoyl-[acyl-carrier-protein]:NADP+ oxidoreductase, EC 1.1.1.100, 2.3.1.85, 2.3.1.86
   NADPH + H+ + 3-oxododecanoyl-acp → NADP + D-3-Hydroxydodecanoyl-[acp]  (cytosol)

9. (3R)-3-Hydroxybutanoyl-[acyl-carrier-protein] hydro-lyase, EC 2.3.1.85, 2.3.1.86, 4.2.1.58, 4.2.1.60, 4.2.1.61
   D-3-Hydroxydodecanoyl-[acp] ⇌ H2O + (2E)-Dodecenoyl-[acp]  (cytosol)

10. Dodecanoyl-[acyl-carrier protein]:malonyl-CoA, EC 1.3.1.9, 2.3.1.86
   NADH + H+ + (2E)-Dodecenoyl-[acp] → NAD + Dodecanoyl-ACP  (cytosol)

11. dodecanoyl-[acyl-carrier-protein]:malonyl-[acyl-carrier-protein], EC 2.3.1.41, 2.3.1.85, 2.3.1.86, 2.3.1.179, 2.3.1.180
   H+ + Dodecanoyl-ACP + Malonyl-acyl-carrierprotein- → CO2 + 3-oxotetradecanoyl-acp + ACP  (cytosol)

12. (3R)-3-Hydroxytetradecanoyl-[acyl-carrier-protein]:NADP+, EC 1.1.1.100, 2.3.1.85, 2.3.1.86
   NADPH + H+ + 3-oxotetradecanoyl-acp → NADP + HMA  (cytosol)

13. (3R)-3-Hydroxypalmitoyl-[acyl-carrier-protein] hydro-lyase, EC 2.3.1.85, 2.3.1.86, 4.2.1.61
   HMA ⇌ H2O + (2E)-Tetradecenoyl-[acp]  (cytosol)

14. Tetradecanoyl-[acyl-carrier protein]:malonyl-CoA, EC 1.3.1.9, 2.3.1.86
   NADH + H+ + (2E)-Tetradecenoyl-[acp] → NAD + Myristoyl-ACP  (cytosol)

15. Tetradecanoyl-[acyl-carrier protein]:malonyl-[acyl-carrier-protein], EC 2.3.1.41, 2.3.1.85, 2.3.1.86, 2.3.1.179, 2.3.1.180
   H+ + Myristoyl-ACP + Malonyl-acyl-carrierprotein- → CO2 + 3-oxohexadecanoyl-acp + ACP  (cytosol)

16. (3R)-3-Hydroxypalmitoyl-[acyl-carrier-protein]:NADP+ oxidoreductase, EC 1.1.1.100, 2.3.1.85, 2.3.1.86
   NADPH + H+ + 3-oxohexadecanoyl-acp → NADP + R-3-hydroxypalmitoyl-acyl-carrierprotein-  (cytosol)

17. (3R)-3-Hydroxypalmitoyl-[acyl-carrier-protein] hydro-lyase, EC 2.3.1.85, 2.3.1.86, 4.2.1.61
   R-3-hydroxypalmitoyl-acyl-carrierprotein- ⇌ H2O + (2E)-Hexadecenoyl-[acp]  (cytosol)

18. Hexadecanoyl-[acyl-carrier protein]:malonyl-CoA, EC 1.3.1.9, 2.3.1.86
   NADH + H+ + (2E)-Hexadecenoyl-[acp] → NAD + hexadecanoyl-acp  (cytosol)

19. Hexadecanoyl-[acyl-carrier protein:malonyl-CoA, EC 1.3.1.10, 2.3.1.85
   NADPH + H+ + (2E)-Hexadecenoyl-[acp] → NADP + hexadecanoyl-acp  (cytosol)

20. Tetradecanoyl-[acyl-carrier protein]:malonyl-CoA, EC 1.3.1.10, 2.3.1.85
   NADPH + H+ + (2E)-Tetradecenoyl-[acp] → NADP + Myristoyl-ACP  (cytosol)

21. Dodecanoyl-[acyl-carrier-protein] hydrolase, EC 3.1.2.21, 3.1.2.14
   H2O + Dodecanoyl-ACP → H+ + ddca + ACP  (cytosol)

22. Dodecanoyl-[acyl-carrier protein]: malonyl-CoA, EC 1.3.1.10, 2.3.1.85
   NADPH + H+ + (2E)-Dodecenoyl-[acp] → NADP + Dodecanoyl-ACP  (cytosol)

23. fatty-acyl-ACP hydrolase, EC 3.1.2.14, 3.1.2.-
   H2O + Decanoyl-ACP → H+ + Decanoate + ACP  (cytosol)

24. Decanoyl-[acyl-carrier protein]:malonyl-CoA, EC 1.3.1.10, 2.3.1.85
   NADPH + H+ + (2E)-Decenoyl-[acp] → NADP + Decanoyl-ACP  (cytosol)

25. butyryl-[acyl-carrier protein]:malonyl-[acyl-carrier-protein], EC 2.3.1.41, 2.3.1.85, 2.3.1.86, 2.3.1.179, 2.3.1.180
   H+ + Butyryl-ACP + Malonyl-acyl-carrierprotein- → CO2 + 3-Oxohexanoyl-[acp] + ACP  (cytosol)

26. (3R)-3-Hydroxyhexanoyl-[acyl-carrier-protein]:NADP+ oxidoreductase, EC 1.1.1.100, 2.3.1.85, 2.3.1.86
   NADPH + H+ + 3-Oxohexanoyl-[acp] → NADP + D-3-Hydroxyhexanoyl-[acp]  (cytosol)

27. (3R)-3-Hydroxybutanoyl-[acyl-carrier-protein] hydro-lyase, EC 2.3.1.85, 2.3.1.86, 4.2.1.58
   D-3-Hydroxyhexanoyl-[acp] ⇌ H2O + (2E)-Hexenoyl-[acp]  (cytosol)

28. Hexanoyl-[acyl-carrier protein]:malonyl-CoA, EC 1.3.1.9, 2.3.1.86
   NADH + H+ + (2E)-Hexenoyl-[acp] → NAD + Hexanoyl-ACP  (cytosol)

29. hexanoyl-[acyl-carrier protein]:malonyl-[acyl-carrier-protein], EC 2.3.1.41, 2.3.1.85, 2.3.1.86, 2.3.1.179, 2.3.1.180
   H+ + Hexanoyl-ACP + Malonyl-acyl-carrierprotein- → CO2 + 3-oxooctanoyl-acp + ACP  (cytosol)

30. (3R)-3-Hydroxyoctanoyl-[acyl-carrier-protein]:NADP+ oxidoreductase, EC 1.1.1.100, 2.3.1.85, 2.3.1.86
   NADPH + H+ + 3-oxooctanoyl-acp → NADP + (R)-3-Hydroxyoctanoyl-[acyl-carrier protein]  (cytosol)

31. (3R)-3-Hydroxybutanoyl-[acyl-carrier-protein] hydro-lyase, EC 2.3.1.85, 2.3.1.86, 4.2.1.58, 4.2.1.59, 4.2.1.61
   (R)-3-Hydroxyoctanoyl-[acyl-carrier protein] ⇌ H2O + (2E)-Octenoyl-[acp]  (cytosol)

32. Octanoyl-[acyl-carrier protein]:malonyl-CoA, EC 1.3.1.9, 2.3.1.86
   NADH + H+ + (2E)-Octenoyl-[acp] → NAD + Octanoyl-ACP  (cytosol)

33. fatty-acyl-ACP hydrolase, EC 3.1.2.14, 3.1.2.-
   H2O + Octanoyl-ACP → H+ + octanoate + ACP  (cytosol)

34. Octanoyl-[acyl-carrier protein]:malonyl-CoA, EC 1.3.1.10, 2.3.1.85
   NADPH + H+ + (2E)-Octenoyl-[acp] → NADP + Octanoyl-ACP  (cytosol)

35. Hexanoyl-[acyl-carrier protein]:oxoacyl- and enoyl-reducing and, EC 1.3.1.10, 2.3.1.85
   NADPH + H+ + (2E)-Hexenoyl-[acp] → NADP + Hexanoyl-ACP  (cytosol)

36. Acyl-[acyl-carrier-protein]:malonyl-[acyl-carrier-protein], EC 2.3.1.41, 2.3.1.85, 2.3.1.86, 2.3.1.179, 2.3.1.180
   H+ + Malonyl-acyl-carrierprotein- + Acetyl-ACP → CO2 + Acetoacetyl-ACP + ACP  (cytosol)

37. (3R)-3-Hydroxybutanoyl-[acyl-carrier protein]:NADP+ oxidoreductase, EC 1.1.1.100, 2.3.1.85, 2.3.1.86
   NADP + (R)-3-Hydroxybutanoyl-[acyl-carrier protein] ⇌ NADPH + H+ + Acetoacetyl-ACP  (cytosol)

38. Palmitate:CoA ligase (AMP-forming), EC 6.2.1.3
   ATP + CoA + H+ + Palmitate → PPi + AMP + Palmitoyl-CoA  (cytosol)

39. (3R)-3-Hydroxybutanoyl-[acyl-carrier-protein] hydro-lyase, EC 4.2.1.58
   (R)-3-Hydroxybutanoyl-[acyl-carrier protein] ⇌ H2O + But-2-enoyl-[acyl-carrier protein]  (cytosol)

40. Butyryl-[acyl-carrier protein]:malonyl-CoA, EC 1.3.1.9, 2.3.1.86
   NADH + H+ + But-2-enoyl-[acyl-carrier protein] → NAD + Butyryl-ACP  (cytosol)

41. Butyryl-[acyl-carrier protein]:malonyl-CoA, EC 1.3.1.10
   NADPH + H+ + But-2-enoyl-[acyl-carrier protein] → NADP + Butyryl-ACP  (cytosol)

42. Oleoyl-[acyl-carrier-protein] hydrolase, EC 3.1.2.14
   H2O + Octadecenoyl-ACP → H+ + Oleate + ACP  (cytosol)

43. 3oxoacyl-acp reductase (c18:0), EC 1.1.1.100
   NADPH + H+ + 3-Oxostearoyl-[acp] → NADP + 3-Hydroxystearoyl-[acp]  (cytosol)

44. rxn07579, EC 1.3.1.-
   NADH + H+ + (2E)-Octadecenoyl-[acp] → NAD + Stearoyl-[acyl-carrier protein]  (cytosol)

45. fatty-acyl-ACP hydrolase, EC 3.1.2.14
   H2O + Octadecanoyl-ACP → H+ + ocdca + ACP  (cytosol)